2029117.3 (emmamglass/ProbioticsAndWomensHealth): Glutathione metabolism
Organism: Vandammella animalimorsus
8 reactions and 11 genes.
The model file names no subsystems; reactions are grouped by the subsystem or pathway that their identifiers have in BiGG, VMH, KEGG or MetaCyc, so a group may be only a fragment of its pathway.
Gene identifiers with a prefix, such as mela:C6568_17695, appear to be sequence matches in KEGG and can belong to other species.

reaction | equation | compartment | EC | gene rule | PMID
rxn31689_c: Cytosol Aminopeptidase | R-S-Cysteinylglycine + H2O ⇌ R-S-Alanine + Glycine | cytosol | 3.4.11.1, 3.4.11.2, 3.4.11.23 | mela:C6568_17695 or del:DelCs14_3276 | -
rxn27892_c: Glutathione Synthase | gamma-Glutamylcysteine + ATP + Glycine → GSH + ADP + Phosphate + H+ | cytosol | 6.3.2.3 | snn:EWH46_16240 | -
rxn32133_c: Glutathione Reductase (Nadph) | Oxidized glutathione + NADPH + H+ ⇌ NADP + 2 GSH | cytosol | 1.6.4.2, 1.8.1.7 | llm:llmg_2331 or otk:C6570_10810 | -
rxn32991_c: L-cysteinylglycine dipeptidase | Cys-Gly + H2O ⇌ Glycine + L-Cysteine | cytosol | 3.4.11.1, 3.4.11.2, 3.4.11.23 | mela:C6568_17695 or del:DelCs14_3276 | -
rxn27893_c: Gamma-Glutamylcysteine Synthetase | ATP + L-Glutamate + L-Cysteine → ADP + Phosphate + H+ + gamma-Glutamylcysteine | cytosol | 6.3.2.2 | acid:CBP33_17570 or gan:UMN179_00678 | -
rxn12049_c: S-adenosylmethioninamine:cadaverine 3-aminopropyltransferase | Cadaverine + S-Adenosylmethioninamine ⇌ Aminopropylcadaverine + H+ + 5-Methylthioadenosine | cytosol | 2.5.1.16 | acin:CBP34_18610 or acip:CBP36_16795 | -
rxn33806_c: Isocitrate Dehydrogenase (Nadp+) | NADP + Isocitrate → NADPH + CO2 + 2-Oxoglutarate | cytosol | 1.1.1.42 | cser:CCO03_13890 | -
rxn30590_c: 5-OXOPROLINASE-(ATP-HYDROLYSING)-RXN | 5-Oxoproline + 2 H2O + ATP ⇌ ADP + Phosphate + L-Glutamate + H+ | cytosol | 3.5.2.9 | otk:C6570_07860 | -

Genes: snn:EWH46_16240, mela:C6568_17695, del:DelCs14_3276, acin:CBP34_18610, acip:CBP36_16795, cser:CCO03_13890, otk:C6570_07860, acid:CBP33_17570, gan:UMN179_00678, llm:llmg_2331, otk:C6570_10810